A KEGG organism pathway
Organism: Castor canadensis (American beaver) (Eukaryotes > Animals > Mammals > Rodents)
The steps and any description are KEGG's general ones. This genome's genes are matched to them by orthology.

[Genes]
Mrpl1 (109684843): large subunit ribosomal protein L1 [K02863]
Rpl10a (109689869): large subunit ribosomal protein L10Ae [K02865]
Rpl10 (109696857): 60S ribosomal protein L10 [K02866]
Mrpl11 (109687071): large subunit ribosomal protein L11 [K02867]
Rpl11 (109678428): large subunit ribosomal protein L11e [K02868]
109681360: large subunit ribosomal protein L11e [K02868]
Rpl12 (109692870): large subunit ribosomal protein L12e [K02870]
Mrpl13 (109690310): large subunit ribosomal protein L13 [K02871]
Rpl13a (109683896): large subunit ribosomal protein L13Ae [K02872]
Rpl13 (109692732): large subunit ribosomal protein L13e [K02873]
Mrpl14 (109682126): large subunit ribosomal protein L14 [K02874]
Rpl14 (109695121): large subunit ribosomal protein L14e [K02875]
Mrpl15 (109695472): large subunit ribosomal protein L15 [K02876]
Rpl15 (109690299): large subunit ribosomal protein L15e [K02877]
Mrpl16 (109695487): large subunit ribosomal protein L16 [K02878]
Mrpl17 (109696318): large subunit ribosomal protein L17 [K02879]
Rpl17 (109698179): large subunit ribosomal protein L17e [K02880]
Mrpl18 (109682991): large subunit ribosomal protein L18 [K02881]
Rpl18a (109698333): large subunit ribosomal protein L18Ae [K02882]
Rpl18 (109682698): large subunit ribosomal protein L18e [K02883]
Mrpl19 (109695490): large subunit ribosomal protein L19 [K02884]
Rpl19 (109691958): large subunit ribosomal protein L19e [K02885]
Mrpl2 (109682080): large subunit ribosomal protein L2 [K02886]
Mrpl20 (109681009): large subunit ribosomal protein L20 [K02887]
Mrpl21 (109700006): large subunit ribosomal protein L21 [K02888]
Rpl21 (109694697): large subunit ribosomal protein L21e [K02889]
Mrpl22 (109692242): large subunit ribosomal protein L22 [K02890]
Rpl22 (109688358): large subunit ribosomal protein L22e [K02891]
Rpl22l1 (109702222): large subunit ribosomal protein L22e [K02891]
Mrpl23 (109689777): large subunit ribosomal protein L23 [K02892]
Rpl23a (109685883): large subunit ribosomal protein L23Ae [K02893]
Rpl23 (109691954): large subunit ribosomal protein L23e [K02894]
109696722: large subunit ribosomal protein L23e [K02894]
Mrpl24 (109686215): large subunit ribosomal protein L24 [K02895]
Rsl24d1 (109683689): large subunit ribosomal protein L24e [K02896]
Rpl24 (109693872): large subunit ribosomal protein L24e [K02896]
Rpl26 (109693906): large subunit ribosomal protein L26e [K02898]
Rpl26l1 (109699060): large subunit ribosomal protein L26e [K02898]
109699736: large subunit ribosomal protein L26e [K02898]
Mrpl27 (109681492): large subunit ribosomal protein L27 [K02899]
109676729: large subunit ribosomal protein L27Ae [K02900]
Rpl27a (109699015): large subunit ribosomal protein L27Ae [K02900]
Rpl27 (109687317): large subunit ribosomal protein L27e [K02901]
Mrpl28 (109694676): large subunit ribosomal protein L28 [K02902]
Rpl28 (109696625): large subunit ribosomal protein L28e [K02903]
Rpl29 (109674808): large subunit ribosomal protein L29e [K02905]
Rpl29 (109701252): large subunit ribosomal protein L29e [K02905]
Mrpl3 (109700637): large subunit ribosomal protein L3 [K02906]
Mrpl30 (109675433): large subunit ribosomal protein L30 [K02907]
109692504: large subunit ribosomal protein L30e [K02908]
Rpl30 (109695144): large subunit ribosomal protein L30e [K02908]
109677193: large subunit ribosomal protein L31e [K02910]
Rpl31 (109694870): large subunit ribosomal protein L31e [K02910]
Mrpl32 (109696389): large subunit ribosomal protein L32 [K02911]
Rpl32 (109693977): large subunit ribosomal protein L32e [K02912]
Mrpl33 (109679412): large subunit ribosomal protein L33 [K02913]
Mrpl34 (109695623): large subunit ribosomal protein L34 [K02914]
Rpl34 (109673969): large subunit ribosomal protein L34e [K02915]
Mrpl35 (109696134): large subunit ribosomal protein L35 [K02916]
109698881: 60S ribosomal protein L35a [K02917]
Rpl35 (109683427): large subunit ribosomal protein L35e [K02918]
Mrpl36 (109698672): large subunit ribosomal protein L36 [K02919]
Rpl36 (109688215): large subunit ribosomal protein L36e [K02920]
Rpl37a (109701012): 60S ribosomal protein L37a [K02921]
Rpl37 (109695666): large subunit ribosomal protein L37e [K02922]
Rpl38 (109697029): large subunit ribosomal protein L38e [K02923]
109680354: large subunit ribosomal protein L39e [K02924]
Rpl39 (109682048): large subunit ribosomal protein L39e [K02924]
Rpl3l (109690171): large subunit ribosomal protein L3e [K02925]
Rpl3 (109692987): large subunit ribosomal protein L3e [K02925]
Mrpl4 (109693167): large subunit ribosomal protein L4 [K02926]
Uba52 (109676707): ubiquitin-60S ribosomal protein L40 isoform X1 [K02927]
Rpl4 (109687826): large subunit ribosomal protein L4e [K02930]
Rpl5 (109691686): large subunit ribosomal protein L5e [K02932]
Rpl6 (109696292): large subunit ribosomal protein L6e [K02934]
Mrpl12 (109702863): large subunit ribosomal protein L7/L12 [K02935]
Rpl7 (109683701): large subunit ribosomal protein L7e [K02937]
Rpl8 (109692067): large subunit ribosomal protein L8e [K02938]
Mrpl9 (109696689): large subunit ribosomal protein L9 [K02939]
Rpl9 (109684548): large subunit ribosomal protein L9e [K02940]
Rplp0 (109696150): large subunit ribosomal protein LP0 [K02941]
Rplp1 (109698167): large subunit ribosomal protein LP1 [K02942]
Rplp2 (109698106): large subunit ribosomal protein LP2 [K02943]
Mrps10 (109682087): small subunit ribosomal protein S10 [K02946]
Rps10 (109686685): small subunit ribosomal protein S10e [K02947]
Mrps11 (109693796): small subunit ribosomal protein S11 [K02948]
Rps11 (109683897): small subunit ribosomal protein S11e [K02949]
Mrps12 (109695847): small subunit ribosomal protein S12 [K02950]
Rps12 (109687500): small subunit ribosomal protein S12e [K02951]
Rps13 (109695657): small subunit ribosomal protein S13e [K02953]
Mrps14 (109687885): small subunit ribosomal protein S14 [K02954]
Rps14 (109682515): small subunit ribosomal protein S14e [K02955]
Mrps15 (109690430): small subunit ribosomal protein S15 [K02956]
Rps15a (109684171): small subunit ribosomal protein S15Ae [K02957]
Rps15 (109691021): small subunit ribosomal protein S15e [K02958]
Mrps16 (109682621): small subunit ribosomal protein S16 [K02959]
Rps16 (109682000): small subunit ribosomal protein S16e [K02960]
Mrps17 (109684218): small subunit ribosomal protein S17 [K02961]
Rps17 (109699025): small subunit ribosomal protein S17e [K02962]
109677587: small subunit ribosomal protein S18 [K02963]
Mrps18a (109682129): small subunit ribosomal protein S18 [K02963]
Mrps18c (109683306): small subunit ribosomal protein S18 [K02963]
Rps18 (109686668): small subunit ribosomal protein S18e [K02964]
Rps19 (109688530): small subunit ribosomal protein S19e [K02966]
Mrps2 (109683348): small subunit ribosomal protein S2 [K02967]
109679485: small subunit ribosomal protein S20e [K02969]
Rps20 (109696663): small subunit ribosomal protein S20e [K02969]
Mrps21 (109681166): small subunit ribosomal protein S21 [K02970]
Rps21 (109692178): small subunit ribosomal protein S21e [K02971]
Rps23 (109695469): small subunit ribosomal protein S23e [K02973]
Rps24 (109682239): small subunit ribosomal protein S24e [K02974]
109699379: small subunit ribosomal protein S24e [K02974]
Rps26 (109699058): small subunit ribosomal protein S26e [K02976]
109677773: ubiquitin-small subunit ribosomal protein S27Ae [K02977]
Rps27a (109681758): ubiquitin-40S ribosomal protein S27a [K02977]
Rps28 (109698447): small subunit ribosomal protein S28e [K02979]
Rps29 (109693312): small subunit ribosomal protein S29e [K02980]
Rps2 (109690200): small subunit ribosomal protein S2e [K02981]
Fau (109687097): small subunit ribosomal protein S30e [K02983]
Rps3a (109680604): small subunit ribosomal protein S3Ae [K02984]
Rps3 (109680792): 40S ribosomal protein S3 [K02985]
Rps4x (109701286): 40S ribosomal protein S4, X isoform [K02987]
Rps5 (109685188): small subunit ribosomal protein S5e [K02989]
Mrps6 (109685764): small subunit ribosomal protein S6 [K02990]
Rps6 (109698298): 40S ribosomal protein S6 [K02991]
Mrps7 (109687599): small subunit ribosomal protein S7 [K02992]
109682216: small subunit ribosomal protein S7e [K02993]
Rps8 (109698970): small subunit ribosomal protein S8e [K02995]
Mrps9 (109696579): small subunit ribosomal protein S9 [K02996]
Rps9 (109684004): small subunit ribosomal protein S9e [K02997]
109695051: small subunit ribosomal protein S9e [K02997]
109674863: small subunit ribosomal protein SAe [K02998]
Rpsa (109695731): small subunit ribosomal protein SAe [K02998]
Rack1 (109692240): guanine nucleotide-binding protein subunit beta-2-like 1 protein [K14753]
Mrpl58 (109687579): peptidyl-tRNA hydrolase ICT1, mitochondrial [K15033; EC 3.1.1.29]
Mrps18b (109693538): 28S ribosomal protein S18b, mitochondrial [K16174]
Aurkaip1 (109681125): aurora kinase A-interacting protein (small subunit ribosomal protein S38) [K16830]
Mrps22 (109696887): small subunit ribosomal protein S22 [K17401]
Mrps23 (109697138): small subunit ribosomal protein S23 [K17402]
Mrps24 (109685919): small subunit ribosomal protein S24 [K17403]
Mrps25 (109693973): small subunit ribosomal protein S25 [K17404]
Mrps26 (109686528): small subunit ribosomal protein S26 [K17405]
Mrps27 (109693387): small subunit ribosomal protein S27 [K17406]
Mrps28 (109694378): small subunit ribosomal protein S28 [K17407]
Dap3 (109688016): 28S ribosomal protein S29, mitochondrial isoform X1 [K17408]
Mrps30 (109696346): small subunit ribosomal protein S30 [K17409]
109677146: small subunit ribosomal protein S33 [K17411]
Mrps33 (109682020): small subunit ribosomal protein S33 [K17411]
Mrps34 (109690180): small subunit ribosomal protein S34 [K17412]
109699516: 28S ribosomal protein S35, mitochondrial-like [K17413]
Kgd4 (109685700): small subunit ribosomal protein S36 [K17414]
Mrpl37 (109693246): large subunit ribosomal protein L37 [K17418]
Mrpl38 (109683481): large subunit ribosomal protein L38 [K17419]
Mrpl39 (109696393): large subunit ribosomal protein L39 [K17420]
Mrpl41 (109688968): large subunit ribosomal protein L41 [K17422]
Mrpl42 (109692184): large subunit ribosomal protein L42 [K17423]
Mrpl43 (109695269): large subunit ribosomal protein L43 [K17424]
Mrpl44 (109696368): large subunit ribosomal protein L44 [K17425; EC 3.1.26.-]
Mrpl46 (109693797): large subunit ribosomal protein L46 [K17427]
Mrpl47 (109689674): large subunit ribosomal protein L47 [K17428]
Mrpl49 (109687158): large subunit ribosomal protein L49 [K17430]
Mrpl50 (109696256): large subunit ribosomal protein L50 [K17431]
Mrpl51 (109682763): large subunit ribosomal protein L51 [K17432]
Mrpl52 (109685797): large subunit ribosomal protein L52 [K17433]
Mrpl53 (109692429): large subunit ribosomal protein L53 [K17434]
Mrpl54 (109689679): large subunit ribosomal protein L54 [K17435]
Mrpl55 (109700245): large subunit ribosomal protein L55 [K17436]
Ptcd3 (109696131): pentatricopeptide repeat domain-containing protein 3, mitochondrial [K17659]
B2L17_mgr02 (31082891): mitochondrial 12S ribosomal RNA [K26191]
B2L17_mgr01 (31082892): mitochondrial 16S ribosomal RNA [K26192]

The pathway described above: Ribosome - Castor canadensis (American beaver)
KEGG pathway ccan03010
Class: Genetic Information Processing > Translation
